Organism: Talaromyces atroroseus. Proteins placed by automatic annotation (unreviewed entries).

Member: 4-hydroxybenzoate polyprenyltransferase (EC 2.5.1.39). Genes: UA08_05789 (A0A225AP31)
  an all-trans-polyprenyl diphosphate + 4-hydroxybenzoate = a 4-hydroxy-3-(all-trans-polyprenyl)benzoate + diphosphate [RHEA:44504]

Pathway: terpenoid biosynthesis (secondary metabolite biosynthesis) in Talaromyces atroroseus.
